# Phototransduction - fly - Hermetia illucens (black soldier fly)
KEGG pathway his04745
Organism: Hermetia illucens (black soldier fly) (Eukaryotes > Animals > Insects > Diptera)
Projected from a reference pathway through KEGG orthologs, so not all of it need apply to this organism.
Class: Organismal Systems > Sensory system

Phototransduction is the process that converts the signal of light (photons) into a change of membrane potential in photoreceptor cells. Drosophila visual signaling is initiated with the activation of rhodopsin by light. Rhodopsin is composed of a protein, opsin, covalently linked to a chromophore, 3-hydroxy-11-cis-retinal. Upon absorption of a light photon the chromophore is isomerized from the 11-cis to the all-trans configuration which induces a structural change that activates the opsin. This photoconversion activates heterotrimeric Gq protein via GTP-GDP exchange, releasing the G(alpha)q subunit. G(alpha)q activates PLC, generating InsP3 and DAG from PIP2. DAG may further release polyunsaturated fatty acids (PUFAs) via action of DAG lipase. This reaction leads to the opening of cation-selective channels (trp and trpl genes) and causes the depolarization of the photoreceptor cells. The transduction proteins rhodopsin, G(alpha)q, PLC, PKC, TRP, and TRPL are coordinated by a polymer of INAD scaffold proteins.

[Interactions and regulation (reference wiring, genes placed by orthology)]
Trpgamma/trp binds inaD.
inaD binds Eip63F-1/119655420 [CALM]/119658037 [CALM] and trpl.
Eip63F-1/119655420 [CALM]/119658037 [CALM] binds ninaC/119654331 [MYO3].
ninaC/119654331 [MYO3] binds 119646467 [ACTB_G1] group (119646467 [ACTB_G1], 119653602 [ACTB_G1], 119654963 [ACTB_G1], 119657471 [ACTB_G1]).
Plc21C/norpA binds inaD.
Pkc53E binds inaD.
Arr2 binds ninaC/119654331 [MYO3].
CaMKII inhibits Arr2 by phosphorylation.
Arr2 inhibits 119658631 [NINAE].
119658631 [NINAE] activates Galphaq/Gbeta76C/Ggamma30A.
Galphaq/Gbeta76C/Ggamma30A activates Plc21C/norpA.
Plc21C/norpA activates Diacylglycerol and D-myo-Inositol 1,4,5-trisphosphate.
Diacylglycerol activates Pkc53E.
Pkc53E activates Trpgamma/trp by phosphorylation.
D-myo-Inositol 1,4,5-trisphosphate activates Itpr.
Arachidonate activates Trpgamma/trp.
Calcium cation activates Pkc53E.
Gprk1 inhibits 119658631 [NINAE] by phosphorylation.
Calcium cation binds Eip63F-1/119655420 [CALM]/119658037 [CALM].
Arr2 changes state to Arr2.
Calcium cation acts indirectly on Trpgamma/trp.
rdgC activates 119658631 [NINAE] by dephosphorylation.
119658631 [NINAE] binds (3R)-11-cis-3-Hydroxyretinal/(3S)-11-cis-3-Hydroxyretinal.
Gprk1 inhibits 119658631 [NINAE].
119658631 [NINAE] binds (3R)-all-trans-3-Hydroxyretinal/(3S)-all-trans-3-Hydroxyretinal.

[Genes]
119658631: opsin Rh1-like [K13802]
Galphaq (119661272): G protein alpha q subunit isoform X1 [K04634]
Gbeta76C (119648812): guanine nucleotide-binding protein subunit beta-2 [K07972]
Ggamma30A (119651038): guanine nucleotide-binding protein subunit gamma-e [K04547]
Plc21C (119649803): 1-phosphatidylinositol 4,5-bisphosphate phosphodiesterase classes I and II [K05858; EC 3.1.4.11]
norpA (119655752): 1-phosphatidylinositol 4,5-bisphosphate phosphodiesterase isoform X1 [K05858; EC 3.1.4.11]
Trpgamma (119652724): transient receptor potential-gamma protein isoform X1 [K04967]
trp (119659975): transient receptor potential protein [K04967]
trpl (119654302): transient-receptor-potential-like protein [K13803]
inaD (119660896): inactivation-no-after-potential D protein [K13804]
Pkc53E (119653887): protein kinase C, brain isozyme isoform X1 [K02677; EC 2.7.11.13]
Eip63F-1 (119648128): calcium-binding protein E63-1 isoform X1 [K02183]
119655420: calmodulin [K02183]
119658037: calmodulin-like isoform X1 [K02183]
ninaC (119647045): neither inactivation nor afterpotential protein C [K08834; EC 2.7.11.1]
119654331: myosin-IIIb-like [K08834; EC 2.7.11.1]
119646467: actin-5C [K05692]
119653602: actin, indirect flight muscle [K05692]
119654963: actin-5, muscle-specific [K05692]
119657471: actin-87E [K05692]
Arr2 (119649656): phosrestin-1 [K13805]
Itpr (119661016): inositol 1,4,5-trisphosphate receptor isoform X1 [K04958]
Gprk1 (119656249): G protein-coupled receptor kinase 1 isoform X1 [K00910; EC 2.7.11.15]
CaMKII (119660841): calcium/calmodulin-dependent protein kinase type II alpha chain isoform X1 [K04515; EC 2.7.11.17]
inaE (119658490): diacylglycerol lipase-alpha isoform X1 [K13806; EC 3.1.1.116]
rdgC (119649563): serine/threonine-protein phosphatase rdgC [K13807; EC 3.1.3.16]
